Organism: Brachypodium distachyon
Source: MapMan bin assignment (PLAZA 5.0)

Component RPA1 (5):
- Bradi1g70028
- LOC100845662 (replication protein A 70 kDa DNA-binding subunit B)
- LOC100846308 (replication protein A 70 kDa DNA-binding subunit A)
- LOC100846917 (replication protein A 70 kDa DNA-binding subunit C)
- LOC104583264 (replication protein A 70 kDa DNA-binding subunit C)

Component RPA2 (4):
- LOC112269359 (replication protein A 32 kDa subunit B-like)
- LOC100828397 (replication protein A 32 kDa subunit A)
- LOC100821528 (replication protein A 32 kDa subunit B)
- LOC100837028 (replication protein A 32 kDa subunit C)

Component RPA3 (2):
LOC100829480 LOC100836018

MapMan bin: Cell cycle organisation > mitosis and meiosis > meiotic recombination > DNA strand exchange > RPA presynaptic filament assembly factor complex
Identifier: 13.3.5.4.4
Parent bin: Cell cycle organisation > mitosis and meiosis > meiotic recombination > DNA strand exchange
Child terms with annotated genes: Cell cycle organisation > mitosis and meiosis > meiotic recombination > DNA strand exchange > RPA presynaptic filament assembly factor complex > component RPA1 (5); Cell cycle organisation > mitosis and meiosis > meiotic recombination > DNA strand exchange > RPA presynaptic filament assembly factor complex > component RPA2 (4); Cell cycle organisation > mitosis and meiosis > meiotic recombination > DNA strand exchange > RPA presynaptic filament assembly factor complex > component RPA3 (2)
